Organism: Brevibacillus panacihumi W25. Proteins placed by automatic annotation (unreviewed entries).

Sub-pathway: dimethylallyl diphosphate from (2E)-4-hydroxy-3-methylbutenyl diphosphate
Step 1 of 1: 4-hydroxy-3-methylbut-2-enyl diphosphate reductase (EC 1.17.7.4). Genes: ispH (T458_23060, V6M513)
  isopentenyl diphosphate + 2 oxidized [2Fe-2S]-[ferredoxin] + H2O = (2E)-4-hydroxy-3-methylbut-2-enyl diphosphate + 2 reduced [2Fe-2S]-[ferredoxin] + 2 H(+) [RHEA:24488]
  dimethylallyl diphosphate + 2 oxidized [2Fe-2S]-[ferredoxin] + H2O = (2E)-4-hydroxy-3-methylbut-2-enyl diphosphate + 2 reduced [2Fe-2S]-[ferredoxin] + 2 H(+) [RHEA:24825]

Pathway: dimethylallyl diphosphate biosynthesis (isoprenoid biosynthesis) in Brevibacillus panacihumi W25.
